One subsystem of AGORA2 Bacteroides graminisolvens DSM 19988, a genome-scale metabolic model of Bacteroides graminisolvens DSM 19988, version 2.01: 12 reactions and 10 genes.

1. dCMP deaminase irreversible
   dCMP + H2O + H+ => dUMP + Ammonium  (cytosol)
   Genes: g.207058.CDS.52

2. 5-Nucleotidase (dUMP), EC 3.1.3.5, 3.1.3.89
   dUMP + H2O => Deoxyuridine + phosphate  (cytosol)
   Genes: (g.207058.CDS.273 or g.207058.CDS.1079 or g.207058.CDS.175) or g.207058.CDS.309
   Rhea 29358; KEGG R02102; MetaNetX MNXR102028

3. dCTP aminohydrolase (dUMP-forming)
   dCTP + 2 H2O => dUMP + Ammonium + Diphosphate  (cytosol)
   Genes: g.207058.CDS.1714
   MetaNetX MNXR93919

4. Dihydropyrimidinase (5, 6-Dihydrouracil), EC 3.5.2.2
   5,6-dihydrouracil + H2O => N-carbamoyl-beta-alaninate + H+  (cytosol)
   Genes: g.207058.CDS.3043
   Rhea 16124; KEGG R02269; MetaNetX MNXR97432

5. Dihydropyrimidinase (Dihydrothymine), EC 3.5.2.2
   5,6-dihydrothymine + H2O => 3-Ureidoisobutyrate + H+  (cytosol)
   Genes: g.207058.CDS.3043
   MetaNetX MNXR97433

6. DUTP Diphosphatase, EC 3.6.1.-, 3.6.1.23, 3.6.1.9
   dUTP + H2O => dUMP + H+ + Diphosphate  (cytosol)
   Genes: g.207058.CDS.598 or g.207058.CDS.131
   Rhea 10251; KEGG R02100; MetaNetX MNXR97822

7. 5-Nucleotidase (UMP), EC 3.1.3.5
   H2O + UMP => phosphate + Uridine  (cytosol)
   Genes: g.207058.CDS.1079 or g.207058.CDS.175 or g.207058.CDS.273
   Rhea 29362; KEGG R00963; MetaNetX MNXR102032

8. 5-Nucleotidase (dCMP), EC 3.1.3.5, 3.1.3.89
   dCMP + H2O => Deoxycytidine + phosphate  (cytosol)
   Genes: g.207058.CDS.175 or g.207058.CDS.1079 or g.207058.CDS.273
   Rhea 29366; KEGG R01664; MetaNetX MNXR102033

9. Deoxycytidine Deaminase, EC 3.5.4.5
   Deoxycytidine + H2O + H+ => Deoxyuridine + Ammonium  (cytosol)
   Genes: g.207058.CDS.1714 or g.207058.CDS.2714
   Rhea 13436; KEGG R02485; MetaNetX MNXR97207

10. 5-Nucleotidase (CMP), EC 3.1.3.5, 3.1.3.91
   CMP + H2O => Cytidine + phosphate  (cytosol)
   Genes: g.207058.CDS.1079 or g.207058.CDS.175 or g.207058.CDS.273
   Rhea 29370; KEGG R00511; MetaNetX MNXR102034

11. Cytidine Deaminase, EC 3.5.4.5
   Cytidine + H2O + H+ => Ammonium + Uridine  (cytosol)
   Genes: g.207058.CDS.1714 or g.207058.CDS.2714
   Rhea 16072; KEGG R01878; MetaNetX MNXR97039

12. 5-Nucleotidase (dTMP), EC 3.1.3.35, 3.1.3.5, 3.1.3.89
   dTMP + H2O => phosphate + Thymidine  (cytosol)
   Genes: g.207058.CDS.1079 or g.207058.CDS.175 or g.207058.CDS.273
   Rhea 11083; KEGG R01569; MetaNetX MNXR102035

Genes: g.207058.CDS.1714, g.207058.CDS.2714, g.207058.CDS.52, g.207058.CDS.3043, g.207058.CDS.598, g.207058.CDS.131, g.207058.CDS.273, g.207058.CDS.1079, g.207058.CDS.175, g.207058.CDS.309

Subsystem: Pyrimidine catabolism